Retinol metabolism in unclassified Eisenbergiella (metagenomic species pangenome msp_0085)
Subsystem of Gut microbiome atlas model msp_0085, a genome-scale metabolic model of unclassified Eisenbergiella (metagenomic species pangenome msp_0085). It holds 3 reactions.
The model file names no subsystems; reactions are grouped by the subsystem or pathway that their identifiers have in BiGG, VMH, KEGG or MetaCyc, so a group may be only a fragment of its pathway.

reaction | equation | compartment | EC | gene rule | PMID
Retinol:NAD+ oxidoreductase | NADH + H+ + Retinal => NAD + Retinol | cytosol | 1.1.1.105, 1.1.1.1 | - | -
retinol: NADP+ oxidoreductase | NADPH + H+ + Retinal => NADP + Retinol | cytosol | 1.1.1.-, 1.1.1.300 | - | -
rxn11894 | NADP + 9-cis-Retinol <=> NADPH + H+ + 9-cis-Retinal | cytosol | 1.1.1.- | - | -